Protein export - Xylanimonas allomyrinae
KEGG pathway xyl03060
Organism: Xylanimonas allomyrinae (Prokaryotes > Bacteria > Actinomycetota > Xylanimonas)
Derived from the reference map by orthology, which does not show that the pathway is active here.
Only part of this genome's gene assignments is listed here.
Class: Genetic Information Processing > Folding, sorting and degradation

The protein export is the active transport of proteins from the cytoplasm to the exterior of the cell, or to the periplasmic compartment in Gram-negative bacteria. The sec dependent pathway is the general protein export system that transports newly synthesized proteins into or across the cell membrane. The translocation channel is formed from a conserved trimeric membrane protein complex, called the Sec61/SecY complex. The twin-arginine translocation (Tat) pathway is another protein transport system that transports folded proteins in bacteria, archaea, and chloroplasts. Many Tat systems comprise three functionally different membrane proteins, TatA, TatB, and TatC, but TatA and TatE seem to have overlapping functions, with TatA having by far the more important role.

## Genes
ffs (ET495_14350): signal recognition particle 4.5S RNA [K01983]
secA (ET495_08795): preprotein translocase subunit SecA [K03070; EC 7.4.2.8]
secD (ET495_05150): preprotein translocase subunit SecD [K03072]
secE (ET495_15715): preprotein translocase subunit SecE [K03073]
secF (ET495_05145): preprotein translocase subunit SecF [K03074]
secG (ET495_03910): preprotein translocase subunit SecG [K03075]
secY (ET495_15895): preprotein translocase subunit SecY [K03076]
lepB (ET495_02040): signal peptidase I [K03100; EC 3.4.21.89]
ET495_02660: signal peptidase II [K03101; EC 3.4.23.36]
ET495_02005: signal recognition particle protein [K03106; EC 3.6.5.4]
ftsY (ET495_01985): fused signal recognition particle receptor [K03110]
tatA (ET495_04630): sec-independent protein translocase protein TatA [K03116]
tatC (ET495_04635): sec-independent protein translocase protein TatC [K03118]
yajC (ET495_05155): preprotein translocase subunit YajC [K03210]
ET495_10325: signal peptidase I [K13280; EC 3.4.21.89]
ET495_10375: signal peptidase I [K13280; EC 3.4.21.89]
ET495_11215: signal peptidase I [K13280; EC 3.4.21.89]
ET495_15205: signal peptidase I [K13280; EC 3.4.21.89]
ET495_16920: signal peptidase I [K13280; EC 3.4.21.89]
